Carbohydrate-active enzymes of one genome, by CAZy family (locus or protein name [GenBank protein]).
Glycoside Hydrolases (GH) in 57 proteins; GlycosylTransferases (GT) in 47 proteins; Polysaccharide Lyases (PL) in 3 proteins; Carbohydrate Esterases (CE) in 5 proteins; Carbohydrate-Binding Modules (CBM) in 11 proteins

GH1
  AN232_04640 [AWS94561.1]
  AN232_11265 [AWS95745.1]
  AN232_08840 [AWS95319.1]
  AN232_09885 [AWS98550.1]
GH2
  AN232_24680 (LacZ) [AWS98175.1]
GH3
  AN232_20030 [AWS97337.1]
  AN232_13190 [AWS96090.1]
GH4
  AN232_19315 [AWS97212.1]
GH13
  AN232_05340 [AWS94693.1]
  AN232_01110 (TreC) [AWS93951.1]
  AN232_14595 [AWS96350.1]
  AN232_17125 [AWS96803.1]
GH18
  AN232_19530 [AWS97253.1]
GH19
  AN232_15090 [AWS96438.1]
GH23
  AN232_00230 [AWS93797.1]
  AN232_08520 [AWS95264.1]
  AN232_16405 [AWS96676.1]
  AN232_10790 [AWS95658.1]
GH23+CBM50+CBM50
  AN232_25410 [AWS98306.1]
GH24
  AN232_05615 (fragment) [AWS94741.1]
  AN232_15905 [AWS96586.1]
GH30
  AN232_01315 [AWS93990.1]
GH31
  AN232_04805 [AWS94592.1]
  AN232_03650 [AWS94393.1]
  AN232_22225 [AWS97727.1]
GH32
  AN232_24940 [AWS98222.1]
  AN232_24930 [AWS98220.1]
GH37
  AN232_05630 (TreF) [AWS94743.1]
  AN232_16420 (TreA) [AWS96679.1]
GH43
  AN232_25920 [AWS98396.1]
GH65
  AN232_17160 [AWS96809.1]
GH73
  AN232_20255 (FlgJ) [AWS97375.1]
GH77
  AN232_06125 [AWS94835.1]
GH102
  AN232_09335 [AWS95402.1]
GH103
  AN232_09960 [AWS95518.1]
GH105
  AN232_14930 [AWS96408.1]
GH186
  AN232_20415 (MdoG) [AWS98643.1]
  AN232_17505 (MdoD) [AWS96873.1]
GHnc
  AN232_05350 [AWS94694.1]
  AN232_04550 [AWS94544.1]
  AN232_28465 [AWS99073.1]
  AN232_26755 [AWS98966.1]
  AN232_28955 [AWS99167.1]
  AN232_29960 [AWS99409.1]
  AN232_14305 [AWS96296.1]
  AN232_26355 [AWS98702.1]
  AN232_30420 [AWS99424.1]
  AN232_29715 [AWS99287.1]
  AN232_31340 [AWS99577.1]
  AN232_20165 [AWS97359.1]
GT2
  AN232_05120 [AWS94650.1]
  AN232_05085 [AWS94643.1]
  AN232_20735 [AWS97459.1]
  AN232_25190 [AWS98265.1]
  AN232_09075 [AWS95358.1]
  AN232_31045 [AWS99528.1]
  AN232_13725 [AWS96187.1]
  AN232_10280 [AWS95574.1]
  AN232_20410 [AWS97404.1]
  AN232_13600 [AWS96163.1]
  AN232_28805 [AWS99139.1]
  AN232_12525 [AWS95970.1]
  AN232_13620 (WcaE) [AWS96167.1]
GT2+GT25
  AN232_25185 [AWS98264.1]
GT4
  AN232_05055 [AWS94638.1]
  AN232_10290 [AWS95576.1]
  AN232_13645 (WcaI) [AWS96172.1]
  AN232_10285 [AWS95575.1]
  AN232_31070 [AWS99533.1]
  AN232_13745 [AWS96191.1]
  AN232_13675 (WcaL) [AWS96178.1]
  AN232_31050 [AWS99529.1]
GT5
  AN232_06080 [AWS94826.1]
GT8
  AN232_05070 [AWS94640.1]
  AN232_05075 [AWS94641.1]
GT9
  AN232_05100 [AWS94646.1]
  AN232_05095 [AWS94645.1]
  AN232_05080 [AWS94642.1]
GT19
  AN232_25560 [AWS98329.1]
GT20
  AN232_14810 [AWS96388.1]
GT26
  AN232_04035 [AWS94455.1]
GT28
  AN232_26020 (MurG) [AWS98415.1]
GT30
  AN232_05050 [AWS94637.1]
GT35
  AN232_06120 [AWS94834.1]
  AN232_06085 [AWS94827.1]
GT51
  AN232_25720 (MrcB) [AWS98360.1]
  AN232_06225 [AWS94852.1]
  AN232_11005 [AWS95700.1]
  AN232_07185 [AWS95023.1]
GT56
  AN232_04045 [AWS94457.1]
GT83
  AN232_12510 [AWS95967.1]
GT119
  AN232_26025 [AWS98416.1]
  AN232_23155 [AWS97889.1]
GT120
  AN232_04040 [AWS94456.1]
GT121
  AN232_05090 [AWS94644.1]
GTnc
  AN232_13610 (WcaC) [AWS96165.1]
PLnc
  AN232_16555 [AWS96703.1]
  AN232_16560 [AWS96704.1]
  AN232_16550 [AWS96702.1]
CE4+GH153
  AN232_09070 [AWS95357.1]
CE8
  AN232_22500 [AWS98661.1]
CE9
  AN232_22990 [AWS97866.1]
  AN232_07575 (NagA) [AWS95095.1]
CE11
  AN232_25990 (LpxC) [AWS98409.1]
CBM5+CBM5+CBM5+GH18
  AN232_17205 [AWS96817.1]
CBM5+GH18
  AN232_08045 [AWS95180.1]
  AN232_08700 [AWS95296.1]
CBM34+GH13
  AN232_24385 [AWS98120.1]
CBM48+GH13
  AN232_06065 [AWS94823.1]
  AN232_06070 [AWS94824.1]
CBM50
  AN232_09625 [AWS95455.1]
  AN232_08935 [AWS98541.1]
  AN232_15325 [AWS96484.1]
  AN232_10150 [AWS95550.1]

Name of this entry: Citrobacter sp. CRE-46 AR_0156.